Pentose and glucuronate interconversion in Melghirimyces profundicolus

Class: Carbohydrate metabolism. Proteins placed by automatic annotation (unreviewed entries).

Member: mannonate dehydratase (EC 4.2.1.8). Genes: uxuA (C8P63_12437, A0A2T6BD23)
  D-mannonate = 2-dehydro-3-deoxy-D-gluconate + H2O [RHEA:20097]
Member: glucuronate isomerase (EC 5.3.1.12). Genes: uxaC (C8P63_12436, A0A2T6BD21)
  aldehydo-D-galacturonate = keto-D-tagaturonate [RHEA:27702]
  D-glucuronate = D-fructuronate [RHEA:13049]
